Target: A0A8I6AIZ9
Organism: Rattus norvegicus (translated from human by orthology)
Identifier: A0A8I6AIZ9

Regulation collected from pathway and interaction resources:
- App (Amyloid-beta precursor protein) inhibits A0A8I6AIZ9 [HINT, HPRD, InnateDB, KEGG, SPIKE; PMID 21244100, 21832049, 8473906, 16713569]
- Prkcd acts on A0A8I6AIZ9 [PhosphoSite, REACH, Sparser, iPTMnet; PMID 23653351, 27129213, 25399565, 25859407]
- A6IH00 acts on A0A8I6AIZ9 [HINT, PhosphoPoint, SPIKE; PMID 14743216, 17599067, 17145710]
- Prkaa1 (5'-AMP-activated protein kinase catalytic subunit alpha-1) activates A0A8I6AIZ9 [PhosphoSite, SIGNOR, Sparser, iPTMnet; PMID 18183946, 26626483, 32370188]
- A0A0G2K8Y1 acts on A0A8I6AIZ9 [PhosphoPoint, SPIKE; PMID 14743216, 17145710]
- A6HJQ8 acts on A0A8I6AIZ9 [PhosphoPoint, SPIKE; PMID 14743216, 17145710]
- A6IIB5 acts on A0A8I6AIZ9 [PhosphoPoint, SPIKE; PMID 14743216, 17145710]
- Prkci (Protein kinase C iota type) acts on A0A8I6AIZ9 [HPRD, PhosphoPoint, SPIKE; PMID 11724794, 16713569]
- Src (Proto-oncogene tyrosine-protein kinase Src) acts on A0A8I6AIZ9 [BEL-Large-Corpus, HPRD, PhosphoSite, REACH, RLIMS-P, iPTMnet; PMID 17488287, 32539222]
- A6IKR9 acts on A0A8I6AIZ9 [HPRD, PhosphoPoint; PMID 15199064]
- A6KQJ8 inhibits A0A8I6AIZ9 [SPIKE; PMID 17959595]
- Camk1 (Calcium/calmodulin-dependent protein kinase type 1) activates A0A8I6AIZ9 [HPRD, PhosphoPoint, Wang; PMID 15680915]
- Camk4 (Calcium/calmodulin-dependent protein kinase type IV) acts on A0A8I6AIZ9 [HPRD, PhosphoPoint; PMID 15680915]
- Eprs1 inhibits A0A8I6AIZ9 [InnateDB, KEGG; PMID 15479637]
- Fkbp6 inhibits A0A8I6AIZ9 [HPRD, SPIKE; PMID 19001379]
- Glrx (Glutaredoxin-1) inhibits A0A8I6AIZ9 [SPIKE; PMID 12556467]
- Myc (Myc proto-oncogene protein) activates A0A8I6AIZ9 [ACSN, Wang; PMID 15199147]
- Prkag2 acts on A0A8I6AIZ9 [SIGNOR; PMID 26626483]
- Rab2a activates A0A8I6AIZ9 [HPRD, InnateDB, Wang; PMID 15485821]
- Stk4 activates A0A8I6AIZ9 [SIGNOR; PMID 23527007]
- Vrk2 activates A0A8I6AIZ9 [SIGNOR; PMID 37450367]
- Signalling regulators without a cited paper, each activates A0A8I6AIZ9: A0A8I6A6S0, Esr1, Max [Wang]; Ptk2b [PhosphoNetworks, Wang]
- Signalling regulators without a cited paper, each acts on A0A8I6AIZ9: A6J4J4 [SPIKE]
- Signalling regulators without a cited paper, each inhibits A0A8I6AIZ9: Parp1 [KEGG]
- A6HC66 induces transcription of A0A8I6AIZ9 [ARACNe-GTEx, DoRothEA-A, ExTRI, GEREDB, HOCOMOCO, HTRIdb, KEGG, NTNU.Curated, PAZAR, RegNetwork, TFactS, TFe, TRED, TRRUST, DoRothEA confidence A; PMID 11955624, 12193088, 15132953, 15967517, 19828020, 21338575]
- A6JL80 induces transcription of A0A8I6AIZ9 [SIGNOR; PMID 31257027]
- Arnt regulates transcription of A0A8I6AIZ9 [PAZAR; PMID 10542317]
- Cebpd (CCAAT/enhancer-binding protein delta) induces transcription of A0A8I6AIZ9 [DoRothEA-A, HTRI, HTRIdb, TRRUST, DoRothEA confidence A; PMID 12842822]
- Myc (Myc proto-oncogene protein) induces transcription of A0A8I6AIZ9 [DoRothEA-A, HTRI, HTRIdb, RegNetwork, TRED, DoRothEA confidence A; PMID 12695333]
- Binding partners, no direction known: A0A8I6AIZ9 [BioGRID, HINT, HPRD, Lit-BM-17; PMID 16510976, 22134915, 36755111, 1924305, 20392205, 25451934, 31387164, 32802964, 36450447, 37355052, 37487103, 7030790, 957435, 10617673, 11724794, 21988832]; A0A8I6APD1 [BioGRID, HPRD; PMID 22534308, 26438826, 15951807]; A0A8I6GE99 [HPRD, SPIKE; PMID 16169070, 16713569]; A6ID98 [HPRD, Lit-BM-17; PMID 16289162]; A6JP39 [HPRD, SPIKE; PMID 9886087, 16713569]; A6KIE5 [HPRD, SPIKE; PMID 16169070, 16713569]; Actb [HPRD, SPIKE; PMID 11846445, 17145710]; Arl15 [HPRD, SPIKE; PMID 16169070, 16713569]; Atxn1 [HPRD, Lit-BM-17, SPIKE; PMID 8872471, 16713569]; Bpgm [HPRD, SPIKE; PMID 9308888, 16713569]; Btbd2 [HPRD, SPIKE; PMID 16169070, 16713569]; Dld [Cui2007, Wang]; Dynll1 [HPRD, SPIKE; PMID 14760703, 16713569]; Egfr [HINT, HPRD, InnateDB, IntAct, Lit-BM-17, SPIKE; PMID 16799092, 20029029, 24658140, 25402006, 31980649, 23956138, 17145710]; Gas7 [DOMINO, SPIKE; PMID 16055720]; Kat5 [HPRD, SPIKE; PMID 15383276, 16713569]; Nono [SPIKE; PMID 19650766]; Pafah1b3 [HPRD, SPIKE; PMID 16169070, 16713569]; Pdia2 [HPRD, SPIKE; PMID 11488911, 16713569]; Pgk1 [BioGRID, HPRD, Lit-BM-17, SPIKE; PMID 9308888, 8075252, 20392205, 16713569]; Pld2 [HPRD, SPIKE; PMID 12753082, 16713569]; Prdx1 [HPRD, SPIKE; PMID 16169070, 16713569]; Prdx1l1 [HPRD, SPIKE; PMID 16169070, 16713569]; Prep [IntAct, Lit-BM-17; PMID 23348613]; Psmd11 [HPRD, SPIKE; PMID 16169070, 16713569]; R4GNK3 [HINT, IntAct, SPIKE; PMID 17353931, 32814053, 17145710]; Rpa2 [HPRD, Lit-BM-17, SPIKE; PMID 16169070, 24332808, 16713569]; S100a6 [HPRD, SPIKE; PMID 1999197, 16713569]; S100a8 [IntAct, Lit-BM-17; PMID 25417112]; Serpinb9 [HPRD, SPIKE; PMID 16169070, 16713569]
- Binding partners, no direction known: Serpinb9b [HPRD, SPIKE; PMID 16169070, 16713569]; Serpinb9d [HPRD, SPIKE; PMID 16169070, 16713569]; Sfpq [SPIKE; PMID 19650766]; Slc2a1 [HPRD, SPIKE; PMID 2394733, 16713569]; Snca [BioGRID, HINT, Lit-BM-17; PMID 15673432, 21900206]; Tk1 [HPRD, Lit-BM-17, SPIKE; PMID 16169070, 21900206, 16713569]; Tppp [HPRD, SPIKE; PMID 17027006]